Organism: Musa acuminata
Source: MapMan bin assignment (PLAZA 5.0)

Importomer system (19):
Ma01_g08540, Ma01_g11110, Ma02_g19100, Ma04_g01180, Ma04_g38070, Ma05_g02470, Ma05_g04760, Ma05_g12710, Ma06_g16000, Ma06_g21340, Ma07_g03430, Ma07_g21840, Ma10_g14370, Ma10_g14380, Ma10_g15070, Ma10_g20360, Ma10_g22070, Ma11_g08970, Ma11_g16900

PEX19 insertion system (6):
Ma06_g07700, Ma09_g00930, Ma09_g29870, Ma10_g08590, Ma11_g04140, Ma11_g16120

MapMan bin: Protein translocation > peroxisome
Identifier: 23.4
Parent bin: Protein translocation
Child terms with annotated genes: Protein translocation > peroxisome > importomer translocation system (19); Protein translocation > peroxisome > PEX19 insertion system (6)
